Chloroalkane and chloroalkene degradation - Pasteurella aerogenes
KEGG pathway paet00625
Organism: Pasteurella aerogenes (Prokaryotes > Bacteria > other Gammaproteobacteria > unclassified Pasteurellaceae)
Projected from a reference pathway through KEGG orthologs, so not all of it need apply to this organism.
Class: Metabolism > Xenobiotics biodegradation and metabolism

[Reactions]
  trans-3-Chloro-2-propene-1-ol => trans-3-Chloroallyl aldehyde. trans-3-Chloro-2-propene-1-ol + NAD+ <=> trans-3-Chloroallyl aldehyde + NADH + H+ (R05233, EC 1.1.1.1). Catalysed by S-(hydroxymethyl)glutathione dehydrogenase / alcohol dehydrogenase: idnD_2 (NCTC13378_01248); acetaldehyde dehydrogenase / alcohol dehydrogenase: adhE_1 (NCTC13378_01777).
  cis-3-Chloro-2-propene-1-ol => cis-3-Chloroallyl aldehyde. cis-3-Chloro-2-propene-1-ol + NAD+ <=> cis-3-Chloroallyl aldehyde + NADH + H+ (R05234, EC 1.1.1.1). Catalysed by S-(hydroxymethyl)glutathione dehydrogenase / alcohol dehydrogenase: idnD_2; acetaldehyde dehydrogenase / alcohol dehydrogenase: adhE_1.
